A KEGG organism pathway
Organism: Orbus sturtevantii (Prokaryotes > Bacteria > other Gammaproteobacteria > Orbus)
The steps and any description are KEGG's general ones. This genome's genes are matched to them by orthology.
Only part of this genome's gene assignments is listed here.

Interactions and regulation (reference wiring, genes placed by orthology)
Key: -> activation, -| inhibition, => induced expression, =| repressed expression, --- binding, -+- dissociation, ..> indirect effect, -/- lost interaction, ... state change.
crp => zur

Genes
ribA (RHO12_03980): GTP cyclohydrolase II [K01497; EC 3.5.4.25]
RHO12_10845: 3-deoxy-7-phosphoheptulonate synthase [K01626; EC 2.5.1.54]
RHO12_05665: hypothetical protein [K01728; EC 4.2.2.2]
secA (RHO12_10150): preprotein translocase subunit SecA [K03070; EC 7.4.2.8]
secB (RHO12_09115): preprotein translocase subunit SecB [K03071]
secE (RHO12_09720): preprotein translocase subunit SecE [K03073]
secG (RHO12_06915): preprotein translocase subunit SecG [K03075]
secY (RHO12_09465): preprotein translocase subunit SecY [K03076]
ffh (RHO12_10005): signal recognition particle subunit SRP54 [K03106; EC 3.6.5.4]
ftsY (RHO12_08350): fused signal recognition particle receptor [K03110]
yajC (RHO12_08005): preprotein translocase subunit YajC [K03210]
yidC (RHO12_06220): YidC/Oxa1 family membrane protein insertase [K03217]
hfq (RHO12_06040): host factor-I protein [K03666]
qseC (RHO12_08270): two-component system, OmpR family, sensor histidine kinase QseC [K07645; EC 2.7.13.3]
zur (RHO12_06155): Fur family transcriptional regulator, zinc uptake regulator [K09823]
crp (RHO12_07230): CRP/FNR family transcriptional regulator, cyclic AMP receptor protein [K10914]
ribD (RHO12_09885): diaminohydroxyphosphoribosylaminopyrimidine deaminase / 5-amino-6-(5-phosphoribosylamino)uracil reductase [K11752; EC 3.5.4.26, 1.1.1.193]

The pathway described above: Quorum sensing - Orbus sturtevantii
KEGG pathway osv02024
Class: Cellular Processes > Cellular community - prokaryotes
